A KEGG organism pathway
Organism: Mus caroli (Ryukyu mouse) (Eukaryotes > Animals > Mammals > Rodents) (part 2 of 3)
Derived from the reference map by orthology, which does not show that the pathway is active here.

Genes:
* 110297566: olfactory receptor 478 [K04257]
* 110297567: olfactory receptor 472 [K04257]
* 110297569: olfactory receptor 473 [K04257]
* 110297570: olfactory receptor 477-like [K04257]
* 110297571: olfactory receptor 476 [K04257]
* 110297572: olfactory receptor 477 [K04257]
* 110298689: olfactory receptor 469 [K04257]
* Or6a2 (110298696): olfactory receptor 226 [K04257]
* Or52h1 (110298705): olfactory receptor 52H1 [K04257]
* 110298709: olfactory receptor 495 [K04257]
* 110298712: LOW QUALITY PROTEIN: olfactory receptor 482-like [K04257]
* 110298717: olfactory receptor 51G2-like [K04257]
* 110298718: olfactory receptor 52A5-like isoform X1 [K04257]
* 110298719: olfactory receptor 488 [K04257]
* 110298722: olfactory receptor 52Z1-like [K04257]
* 110288257: olfactory receptor 2AJ1-like [K04257]
* 110288261: olfactory receptor 1496-like [K04257]
* 110288262: olfactory receptor 1468-like [K04257]
* 110288266: olfactory receptor 2AG2-like [K04257]
* 110288267: olfactory receptor 2AG2-like [K04257]
* 110288277: olfactory receptor 6C6-like [K04257]
* 110288282: olfactory receptor 5B12-like [K04257]
* 110288283: olfactory receptor 5B12-like [K04257]
* 110288285: olfactory receptor 1468-like [K04257]
* 110288286: olfactory receptor 1468-like [K04257]
* 110288287: olfactory receptor 1468-like [K04257]
* 110288306: olfactory receptor 7G3-like [K04257]
* 110288309: olfactory receptor 4A5-like [K04257]
* 110288310: LOW QUALITY PROTEIN: olfactory receptor 2V2-like [K04257]
* 110288324: olfactory receptor 6C6-like [K04257]
* 110288325: olfactory receptor 6C70-like [K04257]
* 110288326: olfactory receptor 6C6-like [K04257]
* 110288327: olfactory receptor 10C1-like [K04257]
* 110288344: olfactory receptor 5B3-like [K04257]
* 110288356: olfactory receptor 150-like [K04257]
* 110288358: olfactory receptor 150-like [K04257]
* 110288364: olfactory receptor 4K15-like [K04257]
* 110289706: olfactory receptor 1020 [K04257]
* 110289708: olfactory receptor 4A5-like [K04257]
* 110289713: olfactory receptor 8K3-like [K04257]
* 110289721: olfactory receptor 4C15-like [K04257]
* 110289739: olfactory receptor 4C15-like [K04257]
* 110289740: olfactory receptor 8K1-like [K04257]
* 110289745: olfactory receptor 5W2-like isoform X1 [K04257]
* 110289747: olfactory receptor 4K3-like [K04257]
* 110289748: olfactory receptor 4X1-like [K04257]
* 110289750: olfactory receptor 4K3-like [K04257]
* 110289756: olfactory receptor 50-like [K04257]
* 110289757: olfactory receptor 4C11-like [K04257]
* 110289760: olfactory receptor 142-like [K04257]
* 110289763: olfactory receptor 140-like [K04257]
* 110289764: olfactory receptor 8K5-like [K04257]
* 110289770: olfactory receptor 4K3-like [K04257]
* 110311007: olfactory receptor 8S1-like [K04257]
* 110311020: olfactory receptor 8S1-like [K04257]
* 110311030: olfactory receptor 8S1-like [K04257]
* 110311032: olfactory receptor 8S1-like [K04257]
* 110312356: olfactory receptor 4C46-like [K04257]
* 110312372: olfactory receptor 10H1-like [K04257]
* 110312373: olfactory receptor 10H5-like [K04257]
* 110312374: olfactory receptor 63 [K04257]
* 110305677: olfactory receptor 1Q1-like [K04257]
* 110297646: olfactory receptor 2A1/2A42-like [K04257]
* 110297647: olfactory receptor 10A7-like [K04257]
* 110297648: olfactory receptor 5-like [K04257]
* 110297649: olfactory receptor 5-like [K04257]
* 110297650: olfactory receptor 5 [K04257]
* 110297651: olfactory receptor 5-like [K04257]
* 110297652: olfactory receptor 5-like [K04257]
* 110297653: olfactory receptor 1019-like [K04257]
* 110298755: olfactory receptor 52E4 [K04257]
* 110298768: olfactory receptor 51F2-like isoform X1 [K04257]
* 110298770: olfactory receptor 52E4-like [K04257]
* 110298771: olfactory receptor 52E5 [K04257]
* 110298784: olfactory receptor 52B2-like isoform X1 [K04257]
* 110298786: olfactory receptor 10A5-like [K04257]
* 110298798: olfactory receptor 486 [K04257]
* 110298799: olfactory receptor 470 [K04257]
* 110301213: olfactory receptor 146-like [K04257]
* 110301214: olfactory receptor 150-like [K04257]
* 110301216: olfactory receptor 8G1-like [K04257]
* 110302491: putative gustatory receptor clone PTE01 [K04257]
* 110303755: olfactory receptor 6C2-like [K04257]
* 110303768: LOW QUALITY PROTEIN: olfactory receptor 8-like [K04257]
* 110305012: olfactory receptor 1496-like [K04257]
* 110305013: olfactory receptor 56-like [K04257]
* 110305059: olfactory receptor 1468-like [K04257]
* 110305060: olfactory receptor 1500-like [K04257]
* 110306173: LOW QUALITY PROTEIN: olfactory receptor 1468-like [K04257]
* 110306179: olfactory receptor 1F1-like [K04257]
* 110306182: olfactory receptor 1D2-like [K04257]
* 110306220: olfactory receptor 1D2-like [K04257]
* 110307820: olfactory receptor 4P4-like [K04257]
* 110284180: olfactory receptor 10C1-like isoform X1 [K04257]
* 110284195: olfactory receptor 14J1-like [K04257]
* 110284198: olfactory receptor 1361-like [K04257]
* 110284215: olfactory receptor 10C1-like [K04257]
* 110296729: olfactory receptor 2A1/2A42-like [K04257]
* 110299181: olfactory receptor 13G1-like [K04257]
* 110299188: olfactory receptor 52A1-like [K04257]
* 110299192: olfactory receptor 481-like [K04257]
* 110299194: olfactory receptor 13G1-like [K04257]
* 110299197: olfactory receptor 51H1-like [K04257]
* Or2d3 (110299198): olfactory receptor 2D3 [K04257]
* 110299203: olfactory receptor 51A4-like [K04257]
* 110299209: olfactory receptor 51B6-like [K04257]
* 110299210: olfactory receptor 10A3-like [K04257]
* 110299225: olfactory receptor 51G2-like [K04257]
* 110299227: olfactory receptor 14C36-like [K04257]
* 110299231: olfactory receptor 51F1-like [K04257]
* 110299233: olfactory receptor 481-like [K04257]
* 110299238: olfactory receptor 10A6-like [K04257]
* 110299241: olfactory receptor 14C36-like [K04257]
* 110301668: olfactory receptor 150-like [K04257]
* 110301672: olfactory receptor 145-like [K04257]
* 110301678: olfactory receptor 12-like [K04257]
* 110301698: olfactory receptor 7G3-like [K04257]
* 110301726: putative olfactory receptor 8G3 pseudogene [K04257]
* 110303013: olfactory receptor 6C75 [K04257]
* 110310739: olfactory receptor 2G3-like isoform X1 [K04257]
* 110310759: olfactory receptor 2A5-like isoform X1 [K04257]
* 110284227: olfactory receptor 10C1-like isoform X1 [K04257]
* 110284238: olfactory receptor 1361-like [K04257]
* 110284242: olfactory receptor 12D2-like [K04257]
* 110288465: olfactory receptor 1537 [K04257]
* 110288493: olfactory receptor 4A5-like [K04257]
* 110288521: olfactory receptor 4X2-like [K04257]
* 110288536: olfactory receptor 2T4-like [K04257]
* 110288537: olfactory receptor 13A1-like [K04257]
* 110288540: olfactory receptor 187-like [K04257]
* 110288544: olfactory receptor 8K3-like [K04257]
* 110288545: olfactory receptor 8K3-like [K04257]
* 110288546: olfactory receptor 8K3-like [K04257]
* 110288547: olfactory receptor 8K3-like [K04257]
* 110288549: olfactory receptor 8J3-like [K04257]
* 110289844: olfactory receptor 5W2-like [K04257]
* 110289845: olfactory receptor 5M9 [K04257]
* 110289847: olfactory receptor 5W2-like [K04257]
* 110289849: olfactory receptor 4K14-like [K04257]
* 110289859: olfactory receptor 10AG1-like [K04257]
* 110289874: olfactory receptor 10AG1-like [K04257]
* 110289878: olfactory receptor 10AG1-like [K04257]
* 110289892: olfactory receptor 4F6-like [K04257]
* 110289893: olfactory receptor 10AG1-like [K04257]
* 110289895: olfactory receptor 4K3-like [K04257]
* 110289903: olfactory receptor 50-like [K04257]
* 110289904: olfactory receptor 4K3-like [K04257]
* 110289909: olfactory receptor 5M10-like [K04257]
* 110289910: olfactory receptor 10AG1-like [K04257]
* 110289915: olfactory receptor 5D18-like [K04257]
* 110289917: olfactory receptor 5AL1-like [K04257]
* 110289920: olfactory receptor 10AG1-like isoform X1 [K04257]
* 110289921: olfactory receptor 5W2-like [K04257]
* 110289922: olfactory receptor 10AG1-like [K04257]
* 110303034: olfactory receptor 6C76-like [K04257]
* 110303051: olfactory receptor 6C76-like [K04257]
* Or6y1 (110304335): olfactory receptor 6Y1 [K04257]
* 110305412: olfactory receptor 2Y1-like [K04257]
* 110305437: olfactory receptor 10A7-like [K04257]
* 110305438: olfactory receptor 2W3-like [K04257]
* 110305439: olfactory receptor 2W3-like [K04257]
* Or11l1 (110305440): olfactory receptor 11L1 [K04257]
* 110305441: olfactory receptor 2T29-like [K04257]
* 110305444: olfactory receptor 2T27-like [K04257]
* 110305445: olfactory receptor 2T33-like [K04257]
* 110305446: olfactory receptor 1019-like [K04257]
* 110305447: olfactory receptor 2AK2-like [K04257]
* 110305448: olfactory receptor 2AK2-like [K04257]
* 110305449: olfactory receptor 2AK2-like [K04257]
* 110305450: olfactory receptor 2AK2-like [K04257]
* 110305451: olfactory receptor 2T29-like [K04257]
* 110305458: olfactory receptor 2T27-like [K04257]
* 110305459: olfactory receptor 2T29-like [K04257]
* 110306865: olfactory receptor 4F3/4F16/4F29-like [K04257]
* 110309831: olfactory receptor 4E1-like [K04257]
* 110309834: olfactory receptor 4M1 [K04257]
* 110309835: olfactory receptor 4K2-like [K04257]
* 110309859: olfactory receptor 4N4-like [K04257]
* 110309860: olfactory receptor 4N4 [K04257]
* 110309862: olfactory receptor 4N5 [K04257]
* 110309867: olfactory receptor 4L1-like [K04257]
* 110311255: olfactory receptor 2M3-like [K04257]
* 110311256: olfactory receptor 2AJ1-like [K04257]
* 110311257: LOW QUALITY PROTEIN: olfactory receptor 2M3-like [K04257]
* 110311258: olfactory receptor 2L13-like [K04257]
* 110311259: olfactory receptor 2L13-like [K04257]
* 110311260: olfactory receptor 2L5-like [K04257]
* 110286213: olfactory receptor 10A7-like [K04257]
* 110283666: olfactory receptor 14J1-like [K04257]
* 110283667: olfactory receptor 14J1-like [K04257]
* 110283668: olfactory receptor 14J1-like [K04257]
* 110286212: olfactory receptor 13H1-like [K04257]
* 110294990: olfactory receptor 10AC1-like [K04257]
* 110298888: olfactory receptor 2AG1-like [K04257]
* 110298896: olfactory receptor 13A1-like [K04257]
* 110298901: olfactory receptor 2AG1-like [K04257]
* 110298902: olfactory receptor 52Z1-like [K04257]
* 110298908: olfactory receptor 2AG1-like [K04257]
* 110298909: olfactory receptor 2AG2-like [K04257]
* 110298913: olfactory receptor 2AG1-like [K04257]
* 110298915: olfactory receptor 491 [K04257]
* 110298922: olfactory receptor 2AG1-like [K04257]
* 110298927: olfactory receptor 2AG1-like [K04257]
* 110298931: olfactory receptor 2AG2-like [K04257]
* 110298932: olfactory receptor 10A5 [K04257]
* 110298933: olfactory receptor 51I2-like [K04257]
* 110298944: olfactory receptor 51F2-like [K04257]
* 110298952: olfactory receptor 508 [K04257]
* 110312558: olfactory receptor 24-like [K04257]
* 110312592: olfactory receptor 2B11-like [K04257]
* 110312593: olfactory receptor 2B11-like [K04257]
* 110312594: olfactory receptor 2B11-like [K04257]
* 110312595: olfactory receptor 2J3-like [K04257]
* 110286241: olfactory receptor 10K1-like [K04257]
* 110287773: olfactory receptor 1537-like [K04257]
* 110287793: olfactory receptor 688 [K04257]
* 110287796: olfactory receptor 2D2-like [K04257]
* 110287809: olfactory receptor 4F17-like [K04257]
* 110287816: olfactory receptor 486-like [K04257]
* 110287841: olfactory receptor 5AU1-like [K04257]
* 110287853: olfactory receptor 2AG1-like [K04257]
* 110287868: olfactory receptor 1468-like [K04257]
* 110289350: olfactory receptor 4C12-like [K04257]
* 110289351: olfactory receptor 4F6 [K04257]
* 110289355: olfactory receptor 8K3-like [K04257]
* 110289373: olfactory receptor 50-like [K04257]
* 110289379: olfactory receptor 4F3/4F16/4F29-like [K04257]
* 110289402: olfactory receptor 4A5-like [K04257]
* 110289405: olfactory receptor 8K3-like [K04257]
* 110289410: olfactory receptor 4F3/4F16/4F29-like [K04257]
* 110289414: olfactory receptor 8K5-like [K04257]
* 110289417: olfactory receptor 4F15-like [K04257]
* 110291884: olfactory receptor 1052-like [K04257]
* 110291885: olfactory receptor 5V1-like [K04257]
* Or2k2 (110293150): olfactory receptor 2K2 [K04257]
* Or13d1 (110293169): olfactory receptor 13D1 [K04257]
* 110283880: olfactory receptor 2H2-like [K04257]
* 110288067: olfactory receptor 1468 [K04257]
* 110288068: olfactory receptor 1 isoform X1 [K04257]
* 110288121: olfactory receptor-like protein I9 [K04257]
* 110288122: olfactory receptor 1468-like [K04257]
* 110301343: olfactory receptor 145-like [K04257]
* 110301345: olfactory receptor 145-like isoform X1 [K04257]
* 110301344: olfactory receptor 12 [K04257]
* 110301364: olfactory receptor 147 [K04257]
* 110301422: olfactory receptor 145-like isoform X1 [K04257]
* 110301434: olfactory receptor 145-like [K04257]
* Or6p1 (110302618): olfactory receptor 6P1 [K04257]
* 110302632: olfactory receptor 6X1 [K04257]
* 110302635: olfactory receptor 146-like [K04257]
* 110303952: olfactory receptor 9K2-like [K04257]
* 110305144: olfactory receptor 1468-like [K04257]
* 110306423: olfactory receptor 8J3-like [K04257]
* 110306449: olfactory receptor 8H1-like [K04257]
* 110306528: olfactory receptor 5D13-like [K04257]
* 110306539: olfactory receptor 5D13-like [K04257]
* 110306550: olfactory receptor 4P4-like [K04257]
* Or13g1 (110297183): olfactory receptor 13G1 [K04257]
* 110297186: olfactory receptor 10T2-like [K04257]
* 110297187: olfactory receptor 52I2-like [K04257]
* Or51m1 (110297197): olfactory receptor 51M1 [K04257]
* 110297199: olfactory receptor 226-like [K04257]
* 110297203: olfactory receptor 52K1-like [K04257]
* 110297205: olfactory receptor 10Z1-like [K04257]
* 110297207: olfactory receptor 52B2-like [K04257]
* 110297211: putative olfactory receptor 52P1 [K04257]
* 110297212: olfactory receptor 51G2-like [K04257]
* Or52w1 (110297215): olfactory receptor 52W1 [K04257]
* 110297247: olfactory receptor 52D1-like [K04257]
* 110298429: olfactory receptor 13A1-like [K04257]
* 110298451: olfactory receptor 507 [K04257]
* 110298467: olfactory receptor 492 [K04257]
* Or2z1 (110300722): olfactory receptor 2Z1-like [K04257]
* 110288150: olfactory receptor 1496 [K04257]
* 110289569: olfactory receptor 4C15-like [K04257]
* 110289574: olfactory receptor 4C15-like [K04257]
* 110289582: olfactory receptor 4C15-like [K04257]
* 110289586: olfactory receptor 4C15-like [K04257]
* 110289590: olfactory receptor 4C15-like [K04257]
* 110289592: olfactory receptor 4C15-like [K04257]
* 110289594: olfactory receptor 4F15-like [K04257]
* 110289596: olfactory receptor 4C15-like [K04257]
* 110289604: olfactory receptor 4C15-like [K04257]
* 110289610: olfactory receptor 4C15-like [K04257]
* 110289613: olfactory receptor 1038 [K04257]
* 110289617: olfactory receptor 5W2-like [K04257]
* 110289624: olfactory receptor 4C15-like [K04257]
* 110289628: olfactory receptor 8U8 [K04257]
* 110293397: olfactory receptor 2G3-like [K04257]
* 110293398: olfactory receptor-like protein OLF3 [K04257]
* 110293399: olfactory receptor 2A12-like [K04257]
* 110293464: olfactory receptor 13C9 [K04257]
* 110306583: olfactory receptor 4P4 [K04257]
* 110309467: olfactory receptor 4K15-like [K04257]
* 110309478: olfactory receptor 2T1 [K04257]
* 110312233: olfactory receptor 12D2-like [K04257]
* 110312234: olfactory receptor 12D2-like [K04257]
* 110284356: olfactory receptor 4F15-like [K04257]
* 110284361: olfactory receptor 4K3-like [K04257]
* 110284370: olfactory receptor 5V1-like [K04257]
* 110284382: olfactory receptor 5V1-like [K04257]
* Or10c1 (110284385): olfactory receptor 10C1 [K04257]
* 110285663: olfactory receptor 5B12-like [K04257]
* 110285666: olfactory receptor 4C12-like isoform X1 [K04257]
* 110285669: olfactory receptor 5B3-like [K04257]
* 110285674: olfactory receptor 5B3-like [K04257]
* 110285693: olfactory receptor 5B3-like [K04257]
* 110285694: olfactory receptor 5B2-like [K04257]
* 110288686: olfactory receptor 187-like [K04257]
* 110288687: olfactory receptor 5H2-like [K04257]
* 110288708: olfactory receptor 13A1-like [K04257]
* 110284637: olfactory receptor 4C15-like [K04257]
* 110285756: olfactory receptor 5B3-like [K04257]
* 110285758: olfactory receptor 5B2-like [K04257]
* 110285765: olfactory receptor 5B3-like [K04257]
* 110285776: olfactory receptor 4D10-like [K04257]
* 110285790: olfactory receptor 5B2-like [K04257]
* 110285797: olfactory receptor 4C15-like [K04257]
* 110285805: olfactory receptor 5B2-like [K04257]
* 110285811: olfactory receptor 4D10 [K04257]
* 110285817: olfactory receptor 4D11-like [K04257]
* 110285821: olfactory receptor 4D10-like [K04257]
* 110287289: olfactory receptor 5B2-like [K04257]
* 110288917: olfactory receptor 8K5-like [K04257]
* 110288918: olfactory receptor 8K5-like [K04257]
* Or5j2 (110288919): olfactory receptor 1052 [K04257]
* 110288922: olfactory receptor 5B12-like [K04257]
* 110288924: olfactory receptor 5B2-like [K04257]
* 110288925: olfactory receptor 5B12-like [K04257]
* 110288926: olfactory receptor 5B12-like [K04257]
* 110288927: olfactory receptor 5B2-like [K04257]
* 110288928: olfactory receptor 5B12-like [K04257]
* 110288930: olfactory receptor 10AG1-like [K04257]
* 110288948: olfactory receptor 7A10-like [K04257]
* 110288949: olfactory receptor 2AJ1-like [K04257]
* 110290159: olfactory receptor 4F17-like [K04257]
* 110290161: olfactory receptor 4P4-like [K04257]
* 110290168: olfactory receptor 154 [K04257]
* 110290170: olfactory receptor 8H1-like [K04257]
* 110290172: olfactory receptor 141-like [K04257]
* 110290175: olfactory receptor 5D14-like [K04257]
* 110290180: olfactory receptor 1013-like [K04257]
* 110290181: olfactory receptor 1013-like [K04257]
* 110290185: LOW QUALITY PROTEIN: olfactory receptor 141-like [K04257]
* 110290189: olfactory receptor 5D18-like [K04257]
* 110290190: olfactory receptor 8H1-like [K04257]
* 110290193: olfactory receptor 9G4-like [K04257]
* 110290204: olfactory receptor 998-like [K04257]
* 110290206: olfactory receptor 1052-like [K04257]
* 110290208: olfactory receptor 1052-like [K04257]
* 110290213: olfactory receptor 1052-like [K04257]
* 110290220: olfactory receptor 1013-like [K04257]
* 110290222: olfactory receptor 4P4-like [K04257]
* 110290223: olfactory receptor 5L1-like [K04257]
* 110300794: olfactory receptor 10K2-like [K04257]
* 110302006: olfactory receptor 7G2-like [K04257]
* 110302013: olfactory receptor 143-like [K04257]
* 110302027: olfactory receptor 8B12-like [K04257]
* 110302046: olfactory receptor 7G2-like [K04257]
* 110302054: olfactory receptor 8B3-like [K04257]
* 110302068: olfactory receptor 18-like [K04257]
* 110302071: olfactory receptor 10J3-like [K04257]
* 110303342: olfactory receptor 6C2-like [K04257]
* 110304723: olfactory receptor 1500 [K04257]
* 110304732: olfactory receptor 10X1-like [K04257]
* 110305806: olfactory receptor 1G1-like [K04257]
* 110305815: olfactory receptor 1361-like [K04257]
* 110297452: olfactory receptor 14C36-like [K04257]
* 110297453: olfactory receptor 14C36-like [K04257]
* 110297454: olfactory receptor 14C36-like [K04257]
* 110297456: olfactory receptor 14C36-like [K04257]
* 110298619: olfactory receptor 51E2 isoform X2 [K04257]
* 110298620: olfactory receptor 51F2-like [K04257]
* 110298636: olfactory receptor 52E8-like [K04257]
* 110298645: olfactory receptor 13A1-like [K04257]
* 110298647: olfactory receptor 52H1-like [K04257]
* 110298649: olfactory receptor 13A1-like [K04257]
* 110298653: olfactory receptor 13A1-like [K04257]
* 110298672: olfactory receptor 13A1-like [K04257]
* 110298675: olfactory receptor 52Z1-like [K04257]
* 110302215: olfactory receptor 10J1-like [K04257]
* 110302218: olfactory receptor 148-like [K04257]
* 110302221: olfactory receptor 867 [K04257]
* 110302222: olfactory receptor 1537-like [K04257]
* 110302226: olfactory receptor 145-like [K04257]
* 110302236: olfactory receptor 18-like [K04257]
* 110302240: olfactory receptor 145-like [K04257]
* 110302246: olfactory receptor 958-like [K04257]
* 110302253: olfactory receptor 8D2 [K04257]
* 110302256: olfactory receptor 8D2-like [K04257]
* 110302257: olfactory receptor 10J1-like [K04257]
* 110302263: olfactory receptor 146 [K04257]
* 110302265: olfactory receptor 10G7 [K04257]
* Or52b2 (110298741): olfactory receptor 52B2 [K04257]
* 110298745: olfactory receptor 51A7-like [K04257]
* 110298746: olfactory receptor 52R1-like [K04257]
* 110288714: olfactory receptor 8K3-like [K04257]
* 110288723: olfactory receptor 4A16-like [K04257]
* 110288748: olfactory receptor 150-like [K04257]
* 110288749: putative olfactory receptor 8G3 pseudogene [K04257]
* 110290003: olfactory receptor 4C11-like [K04257]
* 110290006: olfactory receptor 10AG1-like [K04257]
* 110290007: olfactory receptor 5M10-like [K04257]
* 110290008: olfactory receptor 4K3-like [K04257]
* 110290019: olfactory receptor 5D16-like [K04257]
* 110290022: olfactory receptor 10AG1-like [K04257]
* 110290027: olfactory receptor 4K14-like [K04257]
* 110290034: olfactory receptor 4P4-like [K04257]
* 110290043: olfactory receptor 5W2-like [K04257]
* 110290047: olfactory receptor 4C16-like [K04257]
* 110290049: olfactory receptor 4C11-like [K04257]
* 110290053: olfactory receptor 1019 [K04257]
* 110285724: olfactory receptor 5B3-like [K04257]
* 110285729: olfactory receptor 5B3-like [K04257]
* 110285731: olfactory receptor 5B12-like [K04257]
* 110285743: olfactory receptor 5B3-like [K04257]
* 110285752: olfactory receptor 5B3-like [K04257]
* 110285754: olfactory receptor 5B3-like [K04257]
* 110287149: olfactory receptor 1052-like [K04257]
* 110288754: olfactory receptor 140-like [K04257]
* 110288762: olfactory receptor 50-like [K04257]
* 110288787: olfactory receptor 4C15-like [K04257]
* 110288791: olfactory receptor 1537-like [K04257]
* 110288793: olfactory receptor 2V2-like [K04257]
* 110288852: olfactory receptor 50-like [K04257]
* 110290079: olfactory receptor 5T3-like [K04257]
* 110290083: olfactory receptor 5D18-like [K04257]
* 110312687: olfactory receptor 2H2-like [K04257]
* 110286115: olfactory receptor 10W1-like [K04257]
* 110286123: olfactory receptor 10W1-like [K04257]
* 110286163: olfactory receptor 10A4-like [K04257]
* 110287680: olfactory receptor Olfr180-like [K04257]
* 110287689: olfactory receptor 8S1-like [K04257]
* 110311629: olfactory receptor 186 [K04257]
* 110311650: olfactory receptor 187 [K04257]
* 110311651: olfactory receptor 187-like isoform X1 [K04257]
* 110311659: olfactory receptor 183 [K04257]
* 110311671: olfactory receptor 5AC1-like [K04257]
* 110311674: olfactory receptor 5AC1-like [K04257]
* 110302286: olfactory receptor 8D1-like [K04257]
* 110302283: LOW QUALITY PROTEIN: olfactory receptor 6K3-like [K04257]
* Or10g6 (110302287): olfactory receptor 10G6 [K04257]
* 110303586: olfactory receptor 6C2-like [K04257]
* 110303611: olfactory receptor 7A17-like [K04257]
* 110303639: olfactory receptor 7A17-like [K04257]
* 110304865: olfactory receptor 1468-like [K04257]
* 110306048: olfactory receptor 3A1-like [K04257]
* 110306066: putative olfactory receptor 2W6 [K04257]
* 110306067: olfactory receptor 1P1-like [K04257]
* 110306075: olfactory receptor 1D2 [K04257]
* 110306076: olfactory receptor 1P1-like [K04257]
* 110307697: olfactory receptor 14A16-like [K04257]
* 110302292: olfactory receptor 8D1 [K04257]
* Or10s1 (110302293): olfactory receptor 10S1 [K04257]
* 110302295: olfactory receptor 8D1-like [K04257]
* 110302298: putative olfactory receptor 10D4 [K04257]
* 110302305: olfactory receptor 7E24-like [K04257]
* Or8d4 (110302306): olfactory receptor 8D4 isoform X1 [K04257]
* 110302318: olfactory receptor 146-like [K04257]
* 110302325: olfactory receptor 24 [K04257]
* 110302329: olfactory receptor 6K3-like [K04257]
* 110303642: olfactory receptor 6C2-like [K04257]
* 110303649: olfactory receptor 6C2-like [K04257]
* 110303653: olfactory receptor 6C2-like [K04257]
* 110303660: olfactory receptor 6C2-like [K04257]
* 110303680: LOW QUALITY PROTEIN: olfactory receptor 8-like [K04257]
* Or7c2 (110303688): olfactory receptor 7C2 [K04257]
* 110303696: olfactory receptor 6C1-like [K04257]
* 110304965: olfactory receptor 1500-like [K04257]
* 110304987: olfactory receptor 10-like [K04257]
* 110306080: olfactory receptor 3A1-like [K04257]
* 110306084: olfactory receptor 139 [K04257]
* 110306096: olfactory receptor 3A1 [K04257]
* 110306097: putative olfactory receptor 3A4 [K04257]
* 110306099: olfactory receptor 3A1-like [K04257]
* 110306110: olfactory receptor 1A1 [K04257]
* 110306112: olfactory receptor 2M3-like [K04257]
* 110306121: olfactory receptor 1A1-like [K04257]
* 110296594: olfactory receptor 2A1/2A42-like [K04257]
* 110296620: olfactory receptor 2A14-like [K04257]
* 110299033: olfactory receptor 2D3-like [K04257]
* 110299044: olfactory receptor 226-like [K04257]
* 110299046: olfactory receptor 52N4-like [K04257]
* 110299048: olfactory receptor 56A4-like [K04257]
* Or56b1 (110299064): olfactory receptor 56B1 [K04257]
* 110299065: olfactory receptor 56A4 [K04257]
* 110299066: olfactory receptor 6 [K04257]
* 110299067: olfactory receptor 52D1-like [K04257]
* 110299074: olfactory receptor 481 [K04257]
* 110299075: olfactory receptor 2D3-like [K04257]
* 110299076: olfactory receptor 2D3-like [K04257]
* 110299077: olfactory receptor 2D3-like [K04257]
* 110299082: olfactory receptor 56A3 [K04257]
* 110299087: olfactory receptor 13A1-like [K04257]
* Or51b6 (110299090): olfactory receptor 51B6 [K04257]
* 110299091: olfactory receptor 51F1 [K04257]
* 110301530: olfactory receptor 145-like [K04257]
* 110301540: olfactory receptor 6B2-like [K04257]
* 110301561: olfactory receptor 145-like [K04257]
* 110301567: olfactory receptor 147-like [K04257]
* 110301568: olfactory receptor 7G2-like [K04257]
* 110301569: olfactory receptor 7G2-like [K04257]
* 110301575: olfactory receptor 147-like [K04257]
* 110301576: olfactory receptor 8B3-like [K04257]
* 110290099: olfactory receptor 5D18-like [K04257]
* 110290114: olfactory receptor 1094 [K04257]
* 110290115: olfactory receptor 5D18-like [K04257]
* 110290117: olfactory receptor 1052-like [K04257]
* 110290122: olfactory receptor 4P4-like [K04257]
* 110290124: olfactory receptor 4P4-like [K04257]
* 110290126: olfactory receptor 1N1-like [K04257]
* 110290134: olfactory receptor 5D14-like [K04257]
* 110290137: olfactory receptor 4P4-like [K04257]
* 110290141: olfactory receptor 8H1-like [K04257]
* 110296642: olfactory receptor 2A14-like [K04257]
* 110287712: olfactory receptor 4F6-like [K04257]
* 110287753: olfactory receptor 2T29-like [K04257]
* 110287754: olfactory receptor 2T29-like [K04257]
* 110287770: olfactory receptor 150-like [K04257]
* 110289274: olfactory receptor 4A16-like [K04257]
* 110289286: olfactory receptor 4A47 [K04257]
* 110289300: olfactory receptor 50 [K04257]
* 110289339: olfactory receptor 8K3-like [K04257]
* 110289344: olfactory receptor 4F15-like [K04257]
* 110290488: olfactory receptor 5I1-like [K04257]
* 110290492: olfactory receptor 8I2 [K04257]
* 110290506: olfactory receptor 4P4-like [K04257]
* 110290509: olfactory receptor 4P4-like [K04257]
* 110290510: olfactory receptor 8H1-like [K04257]
* 110290566: olfactory receptor 5V1-like [K04257]
* 110295746: LOW QUALITY PROTEIN: olfactory receptor 6C74-like [K04257]
* 110310597: olfactory receptor 4C46-like isoform X1 [K04257]
* 110311822: olfactory receptor 5AC1-like [K04257]
* 110311829: olfactory receptor Olfr180 [K04257]
* 110311833: olfactory receptor Olfr180-like [K04257]
* 110311835: olfactory receptor Olfr180-like [K04257]
* 110311836: olfactory receptor 5K3-like [K04257]
* 110311858: olfactory receptor 5K1 [K04257]
* 110311872: olfactory receptor 5K1-like [K04257]
* 110311873: olfactory receptor 5K3-like [K04257]
* 110311884: olfactory receptor 5K3-like [K04257]
* 110311935: olfactory receptor 4A15 [K04257]
* 110284111: olfactory receptor 14J1-like [K04257]
* 110284130: olfactory receptor 2H2-like [K04257]
* 110284136: olfactory receptor 14J1-like [K04257]
* 110284145: olfactory receptor 14J1-like [K04257]
* 110284146: olfactory receptor 2B11-like [K04257]
* 110284148: olfactory receptor 2G3-like [K04257]
* 110284150: olfactory receptor 10C1-like isoform X1 [K04257]
* 110284155: olfactory receptor 14J1-like [K04257]
* 110284160: olfactory receptor 1361-like [K04257]
* 110284161: olfactory receptor 14J1-like [K04257]
* 110284166: olfactory receptor 10C1-like isoform X1 [K04257]
* 110284169: olfactory receptor 14J1-like [K04257]
* 110288396: olfactory receptor 14C36-like [K04257]
* 110288393: olfactory receptor 4C5-like isoform X1 [K04257]
* 110288397: olfactory receptor 4P4-like [K04257]
* 110288415: olfactory receptor 18-like [K04257]
* 110302896: olfactory receptor 12-like [K04257]
* 110302902: olfactory receptor 12-like [K04257]
* 110302911: olfactory receptor 6C3-like [K04257]
* 110302912: olfactory receptor 6C3-like [K04257]
* 110302913: olfactory receptor 6C2-like isoform X1 [K04257]
* 110302914: olfactory receptor 6C3-like [K04257]
* 110304095: olfactory receptor 10P1-like [K04257]
* 110304152: olfactory receptor 2B11-like [K04257]
* 110305316: olfactory receptor 10 [K04257]
* 110308166: olfactory receptor 2G3-like [K04257]
* 110309583: olfactory receptor 2T2-like [K04257]
* Or4k1 (110309653): olfactory receptor 4K1 [K04257]
* 110297994: olfactory receptor 52K1-like [K04257]
* 110297997: olfactory receptor 52B4-like [K04257]
* 110297998: olfactory receptor 52B4-like [K04257]
* 110297999: olfactory receptor 51F2-like [K04257]
* 110298004: olfactory receptor 52D1-like [K04257]
* 110298005: olfactory receptor 52Z1-like [K04257]
* 110298006: olfactory receptor 52Z1-like [K04257]
* 110298008: LOW QUALITY PROTEIN: olfactory receptor 52Z1-like [K04257]
* 110298009: olfactory receptor 52A5-like [K04257]
* Or52b6 (110298012): olfactory receptor 52B6 [K04257]
* 110298024: olfactory receptor 56A4-like [K04257]
* 110298037: olfactory receptor 10A3-like [K04257]
* 110298039: olfactory receptor 10A3-like [K04257]
* 110299097: olfactory receptor 10A3-like [K04257]
* 110299115: olfactory receptor 52N1 [K04257]
* 110299117: olfactory receptor 52B4-like [K04257]
* 110299118: olfactory receptor 2D2 [K04257]
* 110299124: olfactory receptor 51B2-like [K04257]
* Or51f2 (110299133): olfactory receptor 51F2 [K04257]
* 110299135: olfactory receptor 51B4-like [K04257]
* 110299142: olfactory receptor 13A1-like [K04257]

The pathway described above: Olfactory transduction - Mus caroli (Ryukyu mouse)
KEGG pathway mcal04740
